MapMan bin: Cell cycle organisation > organellar DNA replication > DNA recombination > recombination mediator (Whirly)
Species: Fragaria vesca
Database: MapMan bin assignment (PLAZA 5.0)
Identifier: 13.5.7.1
Parent bin: Cell cycle organisation > organellar DNA replication > DNA recombination

Genes assigned to this bin (2):
- FvH4_4g31850
- FvH4_2g00250
